MapMan bin: Protein modification > methylation > protein-S-isoprenylcysteine O-carboxy-methyltransferase
Species: Dioscorea dumetorum
Database: MapMan bin assignment (PLAZA 5.0)
Identifier: 18.10.4
Parent bin: Protein modification > methylation

Genes assigned to this bin (2):
- DDU333G0011
- DDU506G0126
